LPS lipid A biosynthesis in Salinicoccus cyprini

Class: Bacterial outer membrane biogenesis. Proteins placed by automatic annotation (unreviewed entries).

Member: glucosamine-1-phosphate N-acetyltransferase (EC 2.3.1.157); UDP-N-acetylglucosamine diphosphorylase (EC 2.7.7.23). Genes: glmU (FO441_10495, A0A558ARQ4)
  alpha-D-glucosamine 1-phosphate + acetyl-CoA = N-acetyl-alpha-D-glucosamine 1-phosphate + CoA + H(+) [RHEA:13725]
  N-acetyl-alpha-D-glucosamine 1-phosphate + UTP + H(+) = UDP-N-acetyl-alpha-D-glucosamine + diphosphate [RHEA:13509]
